Trehalose biosynthesis in Aurantimonas manganoxydans SI85-9A1

Class: Glycan biosynthesis. Proteins placed by automatic annotation (unreviewed entries).

Member: trehalose-phosphatase (EC 3.1.3.12). Genes: SI859A1_03412 (Q1YEW9)
  alpha,alpha-trehalose 6-phosphate + H2O = alpha,alpha-trehalose + phosphate [RHEA:23420]
Other members. Genes: SI859A1_02996 (Q1YG32)
